DAG and IP3 signaling

Organism: Bos taurus
Source: Reactome R-BTA-1489509

Inferred computationally, by protein orthology, from the curated human pathway; names of forms and residue numbers follow that pathway's proteins.

Evidence (PubMed): 16260143

Parent pathway: Intracellular signaling by second messengers
Child pathways:
- CaM pathway

Steps:

Step 1: DAG stimulates protein kinase C-delta
F1MZX0 [cytosol] + 3 ATP [cytosol] -> 3 ADP [cytosol] + p-T507,S645,S664-PRKCD(1-676) homologue F1MZX0 [plasma membrane]
Catalysed by: F1MZX0 [cytosol], diacylglycerol-dependent, calcium-independent serine/threonine kinase activity (EC 2.7.11.13)
Positive regulators: DAG [plasma membrane]
Where:
  p-T507,S645,S664-PRKCD(1-676) homologue F1MZX0: with O-phospho-L-threonine at 507, O-phospho-L-serine at 645, O-phospho-L-serine at 664
  DAG = 1,2-diacyl-sn-glycerol
Evidence (PubMed): 16678913, 11749377
Follows, from another pathway: PI(4,5)P2 is hydrolysed to I(1,4,5)P3 and DAG by cytosolic PLC[2] at the plasma membrane (in Synthesis of IP3 and IP4 in the cytosol); PI(4,5)P2 is hydrolysed to I(1,4,5)P3 and DAG by tethered PLC[1] at the plasma membrane (in Synthesis of IP3 and IP4 in the cytosol)
Leads on, in another pathway, to: Hydrolysis of PC to PA by PLD (in Role of phospholipids in phagocytosis)

Members (sub-pathways included) (23): A0A3Q1LUT3, A0A3Q1MR28, ADCY1, ADCY2, ADCY3, ADCY4, ADCY5, ADCY6, ADCY8, ADCY9, CAMK4, CAMKK1, CAMKK2, F1MZX0, GRK2, PDE1A, PDE1B, PDE1C, PRKACA, PRKAR1A, PRKAR1B, PRKAR2A, PRKAR2B